Tetrahydrofolate interconversion in Advenella kashmirensis WT001

Class: One-carbon metabolism. Proteins placed by automatic annotation (unreviewed entries).

Member: methylenetetrahydrofolate reductase (NADH) (EC 1.5.1.54); methylenetetrahydrofolate reductase [NAD(P)H] (EC 1.5.1.20). Genes: TKWG_03375 (I3U8D0)
  (6S)-5-methyl-5,6,7,8-tetrahydrofolate + NAD(+) = (6R)-5,10-methylene-5,6,7,8-tetrahydrofolate + NADH + H(+) [RHEA:19821]
Member: methylenetetrahydrofolate dehydrogenase (NADP(+)) (EC 1.5.1.5); methenyltetrahydrofolate cyclohydrolase (EC 3.5.4.9). Genes: folD (TKWG_11475, I3UBW1)
  (6R)-5,10-methylene-5,6,7,8-tetrahydrofolate + NADP(+) = (6R)-5,10-methenyltetrahydrofolate + NADPH [RHEA:22812]
  (6R)-5,10-methenyltetrahydrofolate + H2O = (6R)-10-formyltetrahydrofolate + H(+) [RHEA:23700]
